Organism: Selaginella moellendorffii
Source: MapMan bin assignment (PLAZA 5.0)

Genes assigned to this bin (1):
- SMO358G0532

MapMan bin: Vesicle trafficking > Golgi-ER retrograde trafficking > Coat protein I (COPI) coatomer machinery > coat protein complex > subunit epsilon
Identifier: 22.2.1.1.3
Parent bin: Vesicle trafficking > Golgi-ER retrograde trafficking > Coat protein I (COPI) coatomer machinery > coat protein complex
